MapMan bin: Carbohydrate metabolism > starch metabolism > granule initiation
Species: Avicennia marina
Database: MapMan bin assignment (PLAZA 5.0)
Identifier: 3.2.1
Parent bin: Carbohydrate metabolism > starch metabolism
Child terms with annotated genes: Carbohydrate metabolism > starch metabolism > granule initiation > initiation factor (PTST2) (2); Carbohydrate metabolism > starch metabolism > granule initiation > initiation factor (MRC/PII1) (1); Carbohydrate metabolism > starch metabolism > granule initiation > initiation factor (MFP1) (2)

Carbohydrate metabolism > starch metabolism > granule initiation > initiation factor (PTST2) (2):
MSTRG.666 MSTRG.7832

Carbohydrate metabolism > starch metabolism > granule initiation > initiation factor (MRC/PII1) (1):
- MSTRG.11610

Carbohydrate metabolism > starch metabolism > granule initiation > initiation factor (MFP1) (2):
MSTRG.22693, MSTRG.9454
